Vesicle trafficking > post-Golgi trafficking > target membrane fusion > membrane fusion complexes > Qa-type SNARE components > SYP4-group component
Phyllostachys edulis, MapMan bin assignment (PLAZA 5.0)

Identifier: 22.3.5.1.1.4
Parent bin: Vesicle trafficking > post-Golgi trafficking > target membrane fusion > membrane fusion complexes > Qa-type SNARE components

Genes assigned to this bin (2):
- PH02Gene23214
- PH02Gene29025
